Ribosome 30S subunit in Propioniciclava coleopterorum HDW11

Genome GCF_011393335.1 (Actinomycetota); 19 of 21 orthologous groups present.

- RpsA, Ribosomal protein S1 (COG0539): G7070_RS12755 (WP_166234049.1, 485 aa)
- RpsB, Ribosomal protein S2 (COG0052): G7070_RS13420 (WP_166234157.1, 323 aa)
- RpsC, Ribosomal protein S3 (COG0092): G7070_RS02935 (WP_166231843.1, 269 aa)
- RpsE, Ribosomal protein S5 (COG0098): G7070_RS02880 (WP_166231831.1, 204 aa)
- RpsF, Ribosomal protein S6 (COG0360): G7070_RS09155 (WP_166233482.1, 97 aa)
- RpsG, Ribosomal protein S7 (COG0049): G7070_RS03035 (WP_166231881.1, 156 aa)
- RpsH, Ribosomal protein S8 (COG0096): G7070_RS02895 (WP_166231834.1, 135 aa)
- RpsI, Ribosomal protein S9 (COG0103): G7070_RS02725 (WP_166231793.1, 172 aa)
- RpsJ, Ribosomal protein S10 (COG0051): G7070_RS02970 (WP_166231855.1, 103 aa)
- RpsK, Ribosomal protein S11 (COG0100): G7070_RS02820 (WP_166231823.1, 139 aa)
- RpsL, Ribosomal protein S12 (COG0048): G7070_RS03040 (WP_166231883.1, 123 aa)
- RpsM, Ribosomal protein S13 (COG0099): G7070_RS02825 (WP_166231824.1, 124 aa)
- RpsN, Ribosomal protein S14 (COG0199): G7070_RS02900 (WP_129459131.1, 61 aa)
- RpsO, Ribosomal protein S15P/S13E (COG0184): G7070_RS13620 (WP_166234186.1, 87 aa)
- RpsP, Ribosomal protein S16 (COG0228): G7070_RS13795 (WP_166234211.1, 146 aa)
- RpsQ, Ribosomal protein S17 (COG0186): G7070_RS02920 (WP_166231837.1, 88 aa)
- RpsR, Ribosomal protein S18 (COG0238): G7070_RS09165 (WP_166233484.1, 78 aa)
- RpsS, Ribosomal protein S19 (COG0185): G7070_RS02945 (WP_166231847.1, 93 aa)
- RpsT, Ribosomal protein S20 (COG0268): G7070_RS00625 (WP_166230998.1, 86 aa)
Not found in this genome: RpsD (COG0522), RpsU (COG0828)
